One subsystem of AGORA2 Guyana massiliensis LF 3, a genome-scale metabolic model of Guyana massiliensis LF 3, version 2.01: 6 reactions and 4 genes.
Reactions are grouped by the subsystem they have in other AGORA2 strains.

1. DCMP Deaminase, EC 3.5.4.12
   dCMP + H2O + H+ <=> dUMP + Ammonium  (cytoplasm)
   Genes: Guyana_massiliensis_LF_3.RAST.CDS.1855

2. Deoxycytidine Deaminase, EC 3.5.4.5
   Deoxycytidine + H2O + H+ => Deoxyuridine + Ammonium  (cytoplasm)
   Genes: Guyana_massiliensis_LF_3.RAST.CDS.594

3. DUTP Diphosphatase, EC 3.6.1.-, 3.6.1.23, 3.6.1.9
   dUTP + H2O => dUMP + H+ + Diphosphate  (cytoplasm)
   Genes: Guyana_massiliensis_LF_3.RAST.CDS.2855

4. Cytidine Deaminase, EC 3.5.4.5
   Cytidine + H2O + H+ => Ammonium + Uridine  (cytoplasm)
   Genes: Guyana_massiliensis_LF_3.RAST.CDS.594

5. Pyrimidine-Nucleoside Phosphorylase (Uracil), EC 2.4.2.2, 2.4.2.3
   phosphate + Uridine <=> alpha-D-Ribose 1-phosphate + uracil  (cytoplasm)
   Genes: Guyana_massiliensis_LF_3.RAST.CDS.1827

6. pyrimidine nucleoside phosphorylase cytosine, EC 2.4.2.2
   cytosine + alpha-D-Ribose 1-phosphate <=> Cytidine + phosphate  (cytoplasm)
   Genes: Guyana_massiliensis_LF_3.RAST.CDS.1827

Subsystem: Pyrimidine catabolism